7-cyano-7-deazaguanine biosynthesis in Sanguibacteroides justesenii

Class: Purine metabolism. Proteins placed by automatic annotation (unreviewed entries).

Member: 6-carboxytetrahydropterin synthase (EC 4.1.2.50). Genes: BA92_03380 (A0A0C3R6E5)
  7,8-dihydroneopterin 3'-triphosphate + H2O = 6-carboxy-5,6,7,8-tetrahydropterin + triphosphate + acetaldehyde + 2 H(+) [RHEA:27966]
Member: 7-carboxy-7-deazaguanine synthase (EC 4.3.99.3). Genes: queE (BA92_03375, A0A0C3RI34)
  6-carboxy-5,6,7,8-tetrahydropterin + H(+) = 7-carboxy-7-carbaguanine + NH4(+) [RHEA:27974]
Member: 7-cyano-7-deazaguanine synthase (EC 6.3.4.20). Genes: queC (BA92_03385, A0A0C3RFJ5)
  7-carboxy-7-carbaguanine + NH4(+) + 2 ATP = 7-cyano-7-carbaguanine + 2 AMP + 2 diphosphate + 2 H(+) [RHEA:27982]
